Organism: Saccharopolyspora elongata. Proteins placed by automatic annotation (unreviewed entries).

Sub-pathway: GMP from XMP (L-Gln route)
Step 1 of 1: GMP synthase (glutamine-hydrolyzing) (EC 6.3.5.2). Genes: guaA (E1288_17755, A0A4R4Z0D8)
  XMP + L-glutamine + ATP + H2O = GMP + L-glutamate + AMP + diphosphate + 2 H(+) [RHEA:11680]

Pathway: GMP biosynthesis (purine metabolism) in Saccharopolyspora elongata.
